# Cell cycle organisation > mitosis and meiosis > sister chromatid separation > cohesin regulator complex

Organism: Chara braunii
Source: MapMan bin assignment (PLAZA 5.0)

Cell cycle organisation > mitosis and meiosis > sister chromatid separation > cohesin regulator complex > component SMC3/TTN7 (1):
CBR_g39806

Cell cycle organisation > mitosis and meiosis > sister chromatid separation > cohesin regulator complex > mitotic-specific Kleisin-type component SCC1 (1):
CBR_g33983

Cell cycle organisation > mitosis and meiosis > sister chromatid separation > cohesin regulator complex > component SCC3 (1):
CBR_g31051

Identifier: 13.3.4.1
Parent bin: Cell cycle organisation > mitosis and meiosis > sister chromatid separation
Child terms with annotated genes: Cell cycle organisation > mitosis and meiosis > sister chromatid separation > cohesin regulator complex > component SMC3/TTN7 (1); Cell cycle organisation > mitosis and meiosis > sister chromatid separation > cohesin regulator complex > mitotic-specific Kleisin-type component SCC1 (1); Cell cycle organisation > mitosis and meiosis > sister chromatid separation > cohesin regulator complex > component SCC3 (1)
